Fructose and mannose metabolism - Bradyrhizobium vignae
KEGG pathway bvz00051
Organism: Bradyrhizobium vignae (Prokaryotes > Bacteria > Alphaproteobacteria > Bradyrhizobium)
Genes are placed on KEGG's reference pathway by orthology. The organism may not use every step.
Class: Metabolism > Carbohydrate metabolism

## GDP-Man biosynthesis, Fru-6P => GDP-Man (module M01000, complete in this genome)
Step 1: D-Fructose 6-phosphate <=> D-Mannose 6-phosphate. D-Mannose 6-phosphate <=> D-Fructose 6-phosphate (R00772, EC 5.3.1.8). Catalysed by mannose-1-phosphate guanylyltransferase / mannose-6-phosphate isomerase: xanB (BRAD3257_3195).
Step 2: D-Mannose 6-phosphate <=> D-Mannose 1-phosphate (R01818, EC 5.4.2.8). Catalysed by phosphomannomutase / phosphoglucomutase: BRAD3257_8559.
Step 3: D-Mannose 1-phosphate => GDP-mannose. GTP + D-Mannose 1-phosphate <=> Diphosphate + GDP-mannose (R00885, EC 2.7.7.13). Catalysed by mannose-1-phosphate guanylyltransferase / mannose-6-phosphate isomerase: xanB.

## GDP-L-Fuc biosynthesis, GDP-Man => GDP-L-Fuc (module M01016, complete in this genome)
Step 1: GDP-mannose => GDP-4-dehydro-6-deoxy-D-mannose. GDP-mannose <=> GDP-4-dehydro-6-deoxy-D-mannose + H2O (R00888, EC 4.2.1.47). Catalysed by GDPmannose 4,6-dehydratase: gmd (BRAD3257_6848), gmd (BRAD3257_7902), gmd (BRAD3257_3127).
Step 2: GDP-4-dehydro-6-deoxy-D-mannose => GDP-L-fucose. GDP-L-fucose + NADP+ <=> GDP-4-dehydro-6-deoxy-D-mannose + NADPH + H+ (R05692, EC 1.1.1.271). Catalysed by GDP-L-fucose synthase: fcl (BRAD3257_6850), fcl (BRAD3257_7903), fcl (BRAD3257_3125), fcl (BRAD3257_3128).

## Further reactions
* D-Fructose => D-Fructose 6-phosphate. ATP + D-Fructose <=> ADP + D-Fructose 6-phosphate (R00760, EC 2.7.1.4). Catalysed by fructokinase: BRAD3257_5464.
* D-Fructose 6-phosphate => D-Fructose 1,6-bisphosphate. ATP + D-Fructose 6-phosphate <=> ADP + D-Fructose 1,6-bisphosphate (R00756, EC 2.7.1.11). Catalysed by ATP-dependent phosphofructokinase / diphosphate-dependent phosphofructokinase: BRAD3257_5864.
* D-Fructose 1,6-bisphosphate => D-Fructose 6-phosphate. D-Fructose 1,6-bisphosphate + H2O <=> D-Fructose 6-phosphate + Orthophosphate (R00762, EC 3.1.3.11). Catalysed by fructose 1,6-bisphosphate aldolase/phosphatase: BRAD3257_5863; fructose-1,6-bisphosphatase I: fbp (BRAD3257_6456); fructose-1,6-bisphosphatase II / sedoheptulose-1,7-bisphosphatase: glpX (BRAD3257_4670).
* D-Fructose 6-phosphate <=> D-Fructose 1,6-bisphosphate. Diphosphate + D-Fructose 6-phosphate <=> Orthophosphate + D-Fructose 1,6-bisphosphate (R00764, EC 2.7.1.90). Catalysed by ATP-dependent phosphofructokinase / diphosphate-dependent phosphofructokinase: BRAD3257_5864.
* D-Fructose 1,6-bisphosphate <=> D-Glyceraldehyde 3-phosphate. D-Fructose 1,6-bisphosphate <=> Glycerone phosphate + D-Glyceraldehyde 3-phosphate (R01068, EC 4.1.2.13). Catalysed by fructose 1,6-bisphosphate aldolase/phosphatase: BRAD3257_5863; fructose-bisphosphate aldolase, class I: BRAD3257_8115; fructose-bisphosphate aldolase, class II: cfxB (BRAD3257_6453), fda (BRAD3257_8114).
* D-Glyceraldehyde 3-phosphate <=> Glycerone phosphate (R01015, EC 5.3.1.1). Catalysed by triosephosphate isomerase (TIM): tpiA (BRAD3257_4237).
* D-Fructose 1-phosphate <=> Glycerone phosphate + D-Glyceraldehyde (R02568, EC 4.1.2.13). Catalysed by fructose 1,6-bisphosphate aldolase/phosphatase: BRAD3257_5863; fructose-bisphosphate aldolase, class I: BRAD3257_8115; fructose-bisphosphate aldolase, class II: cfxB, fda.
* D-Mannose => D-Mannose 6-phosphate. Protein N(pi)-phospho-L-histidine + D-Mannose <=> Protein histidine + D-Mannose 6-phosphate (R02630, EC 2.7.1.191). Catalysed by mannose PTS system EIIA component: BRAD3257_0746.
* 2-Dehydro-3-deoxy-L-rhamnonate => 2,4-Diketo-3-deoxy-L-fuconate. 2-Dehydro-3-deoxy-L-rhamnonate + NAD+ <=> 2,4-Diketo-3-deoxy-L-fuconate + NADH + H+ (R11339, EC 1.1.1.401). Catalysed by 2-dehydro-3-deoxy-L-rhamnonate dehydrogenase (NAD+): BRAD3257_2220, BRAD3257_5027, fabG (BRAD3257_5135).
* 2,4-Diketo-3-deoxy-L-fuconate => (S)-Lactate. 2,4-Diketo-3-deoxy-L-fuconate + H2O <=> (S)-Lactate + Pyruvate (R10691, EC 3.7.1.26). Catalysed by 2,4-didehydro-3-deoxy-L-rhamnonate hydrolase: BRAD3257_2219.
* alpha-D-Glucose <=> D-Fructose (R00878, EC 5.3.1.5). Catalysed by xylose isomerase: xylA (BRAD3257_8603).
* L-Fuculose 1-phosphate => (S)-Lactaldehyde + Glycerone phosphate. L-Fuculose 1-phosphate <=> Glycerone phosphate + (S)-Lactaldehyde (R02262, EC 4.1.2.17). Catalysed by L-fuculose-phosphate aldolase: fucA (BRAD3257_2979).
* L-Fucose => L-Fucono-1,5-lactone. L-Fucose + NAD+ <=> L-Fucono-1,5-lactone + NADH + H+ (R08926, EC 1.1.1.122). Catalysed by D-threo-aldose 1-dehydrogenase: pld (BRAD3257_8599).
* L-Fucono-1,5-lactone => L-Fuconate. L-Fucono-1,5-lactone + H2O <=> L-Fuconate (R10689, EC 3.1.1.120). Catalysed by L-fucono-1,5-lactonase: BRAD3257_8598.
* 2-Dehydro-3-deoxy-L-fuconate => 2,4-Diketo-3-deoxy-L-fuconate. 2-Dehydro-3-deoxy-L-fuconate + NAD+ <=> 2,4-Diketo-3-deoxy-L-fuconate + NADH + H+ (R10690, EC 1.1.1.434). Catalysed by 2-dehydro-3-deoxy-L-fuconate 4-dehydrogenase: BRAD3257_5134.

## Modules complete in this genome
* GDP-L-Fuc biosynthesis, GDP-Man => GDP-L-Fuc (M01016)
* GDP-Man biosynthesis, Fru-6P => GDP-Man (M01000)
